# Protein biosynthesis > organelle machinery > mitochondrial ribosome > small ribosomal subunit proteome > component mtRPS9

Organism: Durio zibethinus
Source: MapMan bin assignment (PLAZA 5.0)

Genes assigned to this bin (1):
- Duzib128G1632

Identifier: 17.7.1.2.7
Parent bin: Protein biosynthesis > organelle machinery > mitochondrial ribosome > small ribosomal subunit proteome
